Organism: Micractinium conductrix. Proteins placed by automatic annotation (unreviewed entries).

Sub-pathway: iminoaspartate from L-aspartate (oxidase route)
Step 1 of 1: L-aspartate oxidase (EC 1.4.3.16). Genes: C2E20_7398 (A0A2P6V4L3)
  L-aspartate + O2 = iminosuccinate + H2O2 [RHEA:25876]

Sub-pathway: nicotinamide D-ribonucleotide from 5-phospho-alpha-D-ribose 1-diphosphate and nicotinamide
Step 1 of 1: nicotinamide phosphoribosyltransferase (EC 2.4.2.12). Genes: C2E20_7954 (A0A2P6V320)
  beta-nicotinamide D-ribonucleotide + diphosphate = 5-phospho-alpha-D-ribose 1-diphosphate + nicotinamide + H(+) [RHEA:16149]

Sub-pathway: quinolinate from iminoaspartate
Step 1 of 1: quinolinate synthase (EC 2.5.1.72). Genes: C2E20_5087 (A0A2P6VBT9)
  iminosuccinate + dihydroxyacetone phosphate = quinolinate + phosphate + 2 H2O + H(+) [RHEA:25888]

Sub-pathway: nicotinate D-ribonucleotide from quinolinate
Step 1 of 1: nicotinate-nucleotide diphosphorylase (carboxylating) (EC 2.4.2.19). Genes: C2E20_3818 (A0A2P6VFA8)
  nicotinate beta-D-ribonucleotide + CO2 + diphosphate = quinolinate + 5-phospho-alpha-D-ribose 1-diphosphate + 2 H(+) [RHEA:12733]

Sub-pathway: deamido-NAD(+) from nicotinate D-ribonucleotide
Step 1 of 1: nicotinate-nucleotide adenylyltransferase (EC 2.7.7.18); nicotinamide-nucleotide adenylyltransferase (EC 2.7.7.1). Genes: C2E20_3046 (A0A2P6VIG0)
  nicotinate beta-D-ribonucleotide + ATP + H(+) = deamido-NAD(+) + diphosphate [RHEA:22860]
  beta-nicotinamide D-ribonucleotide + ATP + H(+) = diphosphate + NAD(+) [RHEA:21360]

Sub-pathway: NAD(+) from deamido-NAD(+) (L-Gln route)
Step 1 of 1: NAD(+) synthase (glutamine-hydrolyzing) (EC 6.3.5.1). Genes: C2E20_6633 (A0A2P6V747)
  deamido-NAD(+) + L-glutamine + ATP + H2O = L-glutamate + AMP + diphosphate + NAD(+) + H(+) [RHEA:24384]

Pathway: NAD(+) biosynthesis (cofactor biosynthesis) in Micractinium conductrix.
